Organism: Salipaludibacillus aurantiacus. Proteins placed by automatic annotation (unreviewed entries).

Other members. Genes: lspA (SAMN05518684_102345, A0A1H9QU45)

Pathway: lipoprotein biosynthesis (signal peptide cleavage) (protein modification) in Salipaludibacillus aurantiacus.
